MapMan bin: Phytohormone action > salicylic acid > conjugation and degradation
Species: Salvia bowleyana
Database: MapMan bin assignment (PLAZA 5.0)
Identifier: 11.8.3
Parent bin: Phytohormone action > salicylic acid
Child terms with annotated genes: Phytohormone action > salicylic acid > conjugation and degradation > UDP-dependent glycosyl transferase (1)

Phytohormone action > salicylic acid > conjugation and degradation > UDP-dependent glycosyl transferase (1):
SalBow1G1771
